One subsystem of EMBL GEMs Rhodospira trueperi ATCC 700224, a genome-scale metabolic model of Rhodospira trueperi ATCC 700224: 29 reactions and 26 genes.
The model file names no subsystems; reactions are grouped by the subsystem or pathway that their identifiers have in BiGG, VMH, KEGG or MetaCyc, so a group may be only a fragment of its pathway.

1. Calcium / sodium antiporter (1:1)
   Calcium [cytosol] + Sodium [periplasm] ⇌ Sodium [cytosol] + Calcium [periplasm]
   Genes: WP_092784195.1 or WP_092787234.1

2. Chloride transport out via proton antiport (2:1) (periplasm)
   H+ [cytosol] + 2 Chloride [periplasm] → 2 Chloride [cytosol] + H+ [periplasm]

3. Cobalt (Co+2) transport out via proton antiport (periplasm)
   Co2+ [cytosol] + H+ [periplasm] → H+ [cytosol] + Co2+ [periplasm]
   Genes: WP_092780586.1

4. Fe-enterobactin transport via ABC system (periplasm), EC 3.6.3.34
   ATP [cytosol] + H2O [cytosol] + Fe-enterobactin [periplasm] → ADP [cytosol] + Fe-enterobactin [cytosol] + H+ [cytosol] + Phosphate [cytosol]

5. Fe-enterobactin reduction (Fe(III)-unloading)
   FADH2 + 2 Fe-enterobactin → 2 Enterochelin + FAD + 2 Fe2+ + 2 H+  (cytosol)

6. Iron (Fe+2) transport out via proton antiport (periplasm)
   Fe2+ [cytosol] + H+ [periplasm] → H+ [cytosol] + Fe2+ [periplasm]
   Genes: WP_092780586.1

7. Iron (II) transport via ABC system (periplasm)
   ATP [cytosol] + H2O [cytosol] + Fe2+ [periplasm] → ADP [cytosol] + Fe2+ [cytosol] + H+ [cytosol] + Phosphate [cytosol]
   Genes: WP_092785165.1 or WP_092785284.1

8. Enterochelin transport (secretion periplasm)
   Enterochelin [periplasm] + H+ [periplasm] → H+ [cytosol] + Enterochelin [extracellular space]
   Genes: WP_092781114.1

9. Magnesium (Mg+2) ABC transporter (ubtake, periplasm), EC 3.6.3.2
   ATP [cytosol] + H2O [cytosol] + Magnesium [periplasm] → ADP [cytosol] + H+ [cytosol] + Magnesium [cytosol] + Phosphate [cytosol]
   Genes: WP_092780745.1

10. Manganese (Mn+2) transport out via proton antiport (periplasm)
   Mn2+ [cytosol] + H+ [periplasm] → H+ [cytosol] + Mn2+ [periplasm]
   Genes: WP_092780586.1

11. Molybdate transport via ABC system (periplasm), EC 3.6.3.29
   ATP [cytosol] + H2O [cytosol] + Molybdate [periplasm] → ADP [cytosol] + H+ [cytosol] + Molybdate [cytosol] + Phosphate [cytosol]
   Genes: (WP_092784135.1 and WP_092784719.1 and WP_092786678.1) or (WP_092784135.1 and WP_092786678.1 and WP_092787298.1) or (WP_092788114.1 and WP_092788115.1 and WP_092788116.1 and WP_092788117.1)

12. Sodium proton antiporter (H:NA is 2) (periplasm)
   Sodium [cytosol] + 2 H+ [periplasm] → 2 H+ [cytosol] + Sodium [periplasm]
   Genes: WP_092785404.1

13. Sodium transport out via proton antiport (cytoplasm to periplasm)
   Sodium [cytosol] + H+ [periplasm] → H+ [cytosol] + Sodium [periplasm]
   Genes: WP_092785320.1

14. Ammonia reversible transport (periplasm)
   Ammonium [periplasm] ⇌ Ammonium [cytosol]
   Genes: none (spontaneous)

15. Nickle (Ni+2) transport out via proton antiport (periplasm)
   Nickel [cytosol] + H+ [periplasm] → H+ [cytosol] + Nickel [periplasm]
   Genes: WP_092780586.1

16. Salmochelin S4 Fe III transport via ABC system periplasm
   ATP [cytosol] + H2O [cytosol] + Salmochelin-S4-Fe-III [periplasm] → ADP [cytosol] + H+ [cytosol] + Phosphate [cytosol] + Salmochelin-S4-Fe-III [cytosol]

17. Salmochelin S4 Fe III reduction Fe III unloading
   FADH2 + 2 Salmochelin-S4-Fe-III → FAD + 2 Fe2+ + 2 H+ + 2 Salmochelin-S4  (cytosol)

18. Salmochelin S4 transport secretion periplasm
   H+ [periplasm] + Salmochelin-S4 [periplasm] → H+ [cytosol] + Salmochelin-S4 [extracellular space]

19. Sulfate transport in via proton symport (periplasm to cytoplasm)
   H+ [periplasm] + Sulfate [periplasm] → H+ [cytosol] + Sulfate [cytosol]
   Genes: WP_092782635.1

20. Sulfate transport via ABC system (periplasm), EC 3.6.3.25
   ATP [cytosol] + H2O [cytosol] + Sulfate [periplasm] → ADP [cytosol] + H+ [cytosol] + Phosphate [cytosol] + Sulfate [cytosol]
   Genes: (WP_092784135.1 and WP_092784719.1 and WP_092786678.1) or (WP_092784135.1 and WP_092786678.1 and WP_092787298.1) or (WP_092788114.1 and WP_092788115.1 and WP_092788116.1 and WP_092788117.1)

21. Thiosulfate transport via ABC system (periplasm), EC 3.6.3.25
   ATP [cytosol] + H2O [cytosol] + Thiosulfate [periplasm] → ADP [cytosol] + H+ [cytosol] + Phosphate [cytosol] + Thiosulfate [cytosol]
   Genes: WP_092788114.1 and WP_092788115.1 and WP_092788116.1 and WP_092788117.1

22. Cadmium (Cd+2) transport out via proton antiport (periplasm)
   Cadmium [cytosol] + H+ [periplasm] → H+ [cytosol] + Cadmium [periplasm]
   Genes: WP_092780586.1

23. Cadmium (+2) transport in via permease (no H+)
   Cadmium [periplasm] → Cadmium [cytosol]

24. Copper (Cu+2) ABC transporter (periplasm), EC 3.6.3.4
   ATP [cytosol] + Cu2+ [cytosol] + H2O [cytosol] → ADP [cytosol] + H+ [cytosol] + Phosphate [cytosol] + Cu2+ [periplasm]
   Genes: WP_092787656.1

25. Copper transport in via permease (no H+)
   Cu2+ [periplasm] → Cu2+ [cytosol]

26. Potassium transport in via proton symport (periplasm)
   H+ [periplasm] + Potassium [periplasm] → H+ [cytosol] + Potassium [cytosol]
   Genes: WP_092781262.1 or WP_092784934.1 or (WP_092781262.1 and WP_092786643.1)

27. Potassium transport out via proton antiport (periplasm)
   Potassium [cytosol] + H+ [periplasm] → H+ [cytosol] + Potassium [periplasm]
   Genes: WP_092780751.1 or WP_092785320.1

28. Zinc (Zn+2) transport out via proton antiport (periplasm)
   Zinc [cytosol] + H+ [periplasm] → H+ [cytosol] + Zinc [periplasm]
   Genes: WP_092780586.1

29. Zinc (Zn+2) transport via ABC system (periplasm), EC 3.6.3.5
   ATP [cytosol] + H2O [cytosol] + Zinc [periplasm] → ADP [cytosol] + H+ [cytosol] + Phosphate [cytosol] + Zinc [cytosol]
   Genes: WP_092786749.1 and WP_092786751.1 and WP_092786753.1

Genes: WP_092784195.1, WP_092787234.1, WP_092780586.1, WP_092787656.1, WP_092785165.1, WP_092785284.1, WP_092781114.1, WP_092781262.1, WP_092784934.1, WP_092786643.1, WP_092780751.1, WP_092785320.1, WP_092780745.1, WP_092784135.1, WP_092784719.1, WP_092786678.1, WP_092787298.1, WP_092788114.1, WP_092788115.1, WP_092788116.1, WP_092788117.1, WP_092785404.1, WP_092782635.1, WP_092786749.1, WP_092786751.1, WP_092786753.1

Subsystem: Inorganic Ion Transport and Metabolism